Pathway: Galactose metabolism - Phenylobacterium montanum
KEGG pathway caul00052
Organism: Phenylobacterium montanum (Prokaryotes > Bacteria > Alphaproteobacteria > Phenylobacterium)
Derived from the reference map by orthology, which does not show that the pathway is active here.
Class: Metabolism > Carbohydrate metabolism

Galactose degradation, Leloir pathway, galactose => alpha-D-glucose-1P (module M00632, partly present):
Step 1: D-Galactose <=> alpha-D-Galactose (R10619, EC 5.1.3.3). Catalysed by aldose 1-epimerase: KCG34_10905, KCG34_25100.
Step 2: alpha-D-Galactose => alpha-D-Galactose 1-phosphate. Reaction R01092. No gene is listed for this step.
Step 3: alpha-D-Galactose 1-phosphate + UDP-glucose <=> UDP-alpha-D-galactose + D-Glucose 1-phosphate. Reaction R00955. No gene is listed for this step.
Step 4: UDP-alpha-D-galactose <=> UDP-glucose. UDP-glucose <=> UDP-alpha-D-galactose (R00291, EC 5.1.3.2). Catalysed by UDP-glucose 4-epimerase: galE (KCG34_16995).

Further reactions:
- 2-Dehydro-3-deoxy-D-galactonate => 2-Dehydro-3-deoxy-6-phospho-D-galactonate. ATP + 2-Dehydro-3-deoxy-D-galactonate <=> ADP + 2-Dehydro-3-deoxy-6-phospho-D-galactonate (R03387, EC 2.7.1.58). Catalysed by 2-dehydro-3-deoxygalactonokinase: KCG34_25260.
- 2-Dehydro-3-deoxy-6-phospho-D-galactonate => D-Glyceraldehyde 3-phosphate. 2-Dehydro-3-deoxy-6-phospho-D-galactonate <=> Pyruvate + D-Glyceraldehyde 3-phosphate (R01064, EC 4.1.2.21). Catalysed by 2-dehydro-3-deoxyphosphogalactonate aldolase: KCG34_25265.
- D-Tagatose 6-phosphate <=> D-Tagatose 1,6-bisphosphate. D-Tagatose 6-phosphate + ATP <=> D-Tagatose 1,6-bisphosphate + ADP (R03236, EC 2.7.1.11). Catalysed by 6-phosphofructokinase 2: KCG34_17720.
- D-Tagatose 6-phosphate <=> D-Tagatose 1,6-bisphosphate. CTP + D-Tagatose 6-phosphate <=> CDP + D-Tagatose 1,6-bisphosphate (R03237, EC 2.7.1.11). Catalysed by 6-phosphofructokinase 2: KCG34_17720.
- D-Tagatose 6-phosphate <=> D-Tagatose 1,6-bisphosphate. UTP + D-Tagatose 6-phosphate <=> UDP + D-Tagatose 1,6-bisphosphate (R03238, EC 2.7.1.11). Catalysed by 6-phosphofructokinase 2: KCG34_17720.
- D-Tagatose 6-phosphate <=> D-Tagatose 1,6-bisphosphate. ITP + D-Tagatose 6-phosphate <=> IDP + D-Tagatose 1,6-bisphosphate (R03239, EC 2.7.1.11). Catalysed by 6-phosphofructokinase 2: KCG34_17720.
- D-Galactose => D-Galactono-1,4-lactone. D-Galactose + NAD+ <=> D-Galactono-1,4-lactone + NADH + H+ (R01094, EC 1.1.1.48). Catalysed by D-galactose 1-dehydrogenase: KCG34_15460.
- D-Galactose => D-Galactono-1,4-lactone. D-Galactose + NADP+ <=> D-Galactono-1,4-lactone + NADPH + H+ (R01097, EC 1.1.1.48). Catalysed by D-galactose 1-dehydrogenase: KCG34_15460.
- Lactose => alpha-D-Glucose + D-Galactose. Lactose + H2O <=> alpha-D-Glucose + D-Galactose (R01678, EC 3.2.1.23). Catalysed by beta-galactosidase: KCG34_10950, KCG34_14300, KCG34_25240.
- alpha-D-Glucose <=> alpha-D-Glucose 6-phosphate. ATP + alpha-D-Glucose <=> ADP + alpha-D-Glucose 6-phosphate (R01786, EC 2.7.1.2). Catalysed by glucokinase: glk (KCG34_15965).
- Galactan => D-Galactose. Galactan + H2O <=> D-Galactose + Galactan (R01105, EC 3.2.1.23). Catalysed by beta-galactosidase: KCG34_10950, KCG34_14300, KCG34_25240; beta-galactosidase: KCG34_11000.
- alpha-D-Galactosyl-(1->3)-1D-myo-inositol <=> D-Galactose + myo-Inositol. alpha-D-Galactosyl-(1->3)-1D-myo-inositol + H2O <=> myo-Inositol + D-Galactose (R01194, EC 3.2.1.22). Catalysed by alpha-galactosidase: KCG34_25150.
- Raffinose => Sucrose. Raffinose + H2O <=> D-Galactose + Sucrose (R01103, EC 3.2.1.22). Catalysed by alpha-galactosidase: KCG34_25150.
- Sucrose => D-Glucose + D-Fructose. Sucrose + H2O <=> D-Fructose + D-Glucose (R00801, EC 3.2.1.20). Catalysed by alpha-glucosidase: KCG34_05890, KCG34_18895, KCG34_19605, KCG34_23860.
- Melibiose => D-Galactose + D-Glucose. Melibiose + H2O <=> D-Galactose + D-Glucose (R01101, EC 3.2.1.22). Catalysed by alpha-galactosidase: KCG34_25150.
- Stachyose => D-Galactose + Raffinose. Stachyose + H2O <=> Raffinose + D-Galactose (R03634, EC 3.2.1.22). Catalysed by alpha-galactosidase: KCG34_25150.
- D-Gal alpha 1->6D-Gal alpha 1->6D-Glucose => Melibiose + D-Galactose. D-Gal alpha 1->6D-Gal alpha 1->6D-Glucose + H2O <=> D-Galactose + Melibiose (R05549, EC 3.2.1.22). Catalysed by alpha-galactosidase: KCG34_25150.
- D-Glucose 1-phosphate <=> UDP-glucose. UTP + D-Glucose 1-phosphate <=> Diphosphate + UDP-glucose (R00289, EC 2.7.7.9). Catalysed by UTP--glucose-1-phosphate uridylyltransferase: KCG34_16990.
- D-Glucose 1-phosphate <=> alpha-D-Glucose 6-phosphate (R00959, EC 5.4.2.2). Catalysed by phosphomannomutase / phosphoglucomutase: KCG34_16985.
- 3-beta-D-Galactosyl-sn-glycerol <=> Glycerol + D-Galactose. 3-beta-D-Galactosyl-sn-glycerol + H2O <=> D-Galactose + Glycerol (R01104, EC 3.2.1.22). Catalysed by alpha-galactosidase: KCG34_25150.
- Epimelibiose <=> D-Mannose + D-Galactose. Epimelibiose + H2O <=> D-Mannose + D-Galactose (R01329, EC 3.2.1.22). Catalysed by alpha-galactosidase: KCG34_25150.
- Melibiitol <=> D-Sorbitol + D-Galactose. Melibiitol + H2O <=> D-Sorbitol + D-Galactose (R02926, EC 3.2.1.22). Catalysed by alpha-galactosidase: KCG34_25150.
